Propanoate metabolism in Limosilactobacillus portuensis
Subsystem of 2742601.4 (emmamglass/ProbioticsAndWomensHealth), a genome-scale metabolic model of Limosilactobacillus portuensis. It holds 4 reactions and 9 genes.
The model file names no subsystems; reactions are grouped by the subsystem or pathway that their identifiers have in BiGG, VMH, KEGG or MetaCyc, so a group may be only a fragment of its pathway.
Gene identifiers with a prefix, such as achr:C2U31_11105, appear to be sequence matches in KEGG and can belong to other species.

1. ATP:propanoate phosphotransferase (rxn28091_c), EC 2.7.2.1, 2.7.2.15
   Propionate + ATP <=> Propionyl phosphate + ADP  (cytosol)
   Genes: achr:C2U31_11105 or lre:Lreu_0560

2. PTAALT-RXN (rxn28107_c), EC 2.3.1.-, 2.3.1.222, 2.3.1.8
   Propionyl-CoA + Phosphate <=> CoA + Propionyl phosphate  (cytosol)
   Genes: lre:Lreu_0398

3. 2-Hydroxybutyrate:NAD+ oxidoreductase (rxn00741_c), EC 1.1.1.27
   2-Hydroxybutyrate + NAD <=> 2-Oxobutyrate + NADH + H+  (cytosol)
   Genes: lru:HMPREF0538_21969 or lrr:N134_01005 or lre:Lreu_1394 or lrt:LRI_1194 or lrt:LRI_0694

4. Propane-1,3-diol:NAD+ 1-oxidoreductase (rxn01710_c), EC 1.1.1.1, 1.1.1.202
   Propanal + NADH + H+ <=> Optal + NAD  (cytosol)
   Genes: lmu:LBLM1_04785

Genes: achr:C2U31_11105, lre:Lreu_0560, lru:HMPREF0538_21969, lrr:N134_01005, lre:Lreu_1394, lrt:LRI_1194, lrt:LRI_0694, lre:Lreu_0398, lmu:LBLM1_04785